NAD(+) biosynthesis in Paenibacillus tianmuensis

Class: Cofactor biosynthesis. Proteins placed by automatic annotation (unreviewed entries).

Sub-pathway: iminoaspartate from L-aspartate (oxidase route)
Step 1 of 1: L-aspartate oxidase (EC 1.4.3.16). Genes: SAMN04487970_103417 (A0A1G4SV28)
  L-aspartate + O2 = iminosuccinate + H2O2 [RHEA:25876]

Sub-pathway: nicotinate D-ribonucleotide from nicotinate
Step 1 of 1: nicotinate phosphoribosyltransferase (EC 6.3.4.21). Genes: SAMN04487970_1006105 (A0A1G4QBH2)
  5-phospho-alpha-D-ribose 1-diphosphate + nicotinate + ATP + H2O = nicotinate beta-D-ribonucleotide + ADP + phosphate + diphosphate [RHEA:36163]

Sub-pathway: quinolinate from iminoaspartate
Step 1 of 1: quinolinate synthase (EC 2.5.1.72). Genes: nadA (SAMN04487970_103418, A0A1G4SU69)
  iminosuccinate + dihydroxyacetone phosphate = quinolinate + phosphate + 2 H2O + H(+) [RHEA:25888]

Sub-pathway: nicotinate D-ribonucleotide from quinolinate
Step 1 of 1: nicotinate-nucleotide diphosphorylase (carboxylating) (EC 2.4.2.19). Genes: SAMN04487970_103416 (A0A1G4SSE1)
  nicotinate beta-D-ribonucleotide + CO2 + diphosphate = quinolinate + 5-phospho-alpha-D-ribose 1-diphosphate + 2 H(+) [RHEA:12733]

Sub-pathway: deamido-NAD(+) from nicotinate D-ribonucleotide
Step 1 of 1: nicotinate-nucleotide adenylyltransferase (EC 2.7.7.18). Genes: nadD (SAMN04487970_100417, A0A1G4PU69)
  nicotinate beta-D-ribonucleotide + ATP + H(+) = deamido-NAD(+) + diphosphate [RHEA:22860]

Sub-pathway: NAD(+) from deamido-NAD(+) (ammonia route)
Step 1 of 1: NAD(+) synthase (EC 6.3.1.5). Genes: nadE (SAMN04487970_102056, A0A1G4RX14)
  deamido-NAD(+) + NH4(+) + ATP = AMP + diphosphate + NAD(+) + H(+) [RHEA:21188]
